Carbapenem biosynthesis - Devosia algicola
KEGG pathway dag00332
Organism: Devosia algicola (Prokaryotes > Bacteria > Alphaproteobacteria > Devosia)
Derived from the reference map by orthology, which does not show that the pathway is active here.
Class: Metabolism > Biosynthesis of other secondary metabolites

[Reactions]
* L-Glutamate => L-Glutamyl 5-phosphate. ATP + L-Glutamate <=> ADP + L-Glutamyl 5-phosphate (R00239, EC 2.7.2.11). Catalysed by glutamate 5-kinase: proB (PSQ19_12205).
* L-Glutamyl 5-phosphate => L-Glutamate 5-semialdehyde. L-Glutamate 5-semialdehyde + Orthophosphate + NADP+ <=> L-Glutamyl 5-phosphate + NADPH + H+ (R03313, EC 1.2.1.41). Catalysed by glutamate-5-semialdehyde dehydrogenase: PSQ19_12210.
* OA-6129 A => OA-6129 B2. OA-6129 A + 2-Oxoglutarate + Oxygen <=> OA-6129 B2 + Succinate + CO2 (R10735, EC 1.14.20.-). Catalysed by 2-oxoglutarate-dependent dioxygenase: PSQ19_18825.
* 8-Dehydroxythienamycin => Thienamycin. 8-Dehydroxythienamycin + 2-Oxoglutarate + Oxygen <=> Thienamycin + Succinate + CO2 (R13553, EC 1.14.20.-). Catalysed by 2-oxoglutarate-dependent dioxygenase: PSQ19_18825.
